Solute transport > carrier-mediated transport > nucleoside transporter (ENT)
Olea europaea, MapMan bin assignment (PLAZA 5.0)

Identifier: 24.2.16
Parent bin: Solute transport > carrier-mediated transport

Genes assigned to this bin (5):
Oeu016134.1, Oeu021581.1, Oeu024515.1, Oeu058046.1, Oeu058047.1
